MapMan bin: Cell division > meiotic recombination > meiotic crossover
Species: Oryza sativa Japonica Group
Database: MapMan bin assignment (MapMan store resource 541)
Identifier: 13.3.5
Parent bin: Cell division > meiotic recombination
Child terms with annotated genes: Cell division > meiotic recombination > meiotic crossover > class I interference-sensitive crossover pathway (16); Cell division > meiotic recombination > meiotic crossover > class II interference-insensitive crossover pathway (8); Cell division > meiotic recombination > meiotic crossover > RTR Holliday junction dissolution complex (4); Cell division > meiotic recombination > meiotic crossover > FANCM-MHF DNA remodeling complex (3); Cell division > meiotic recombination > meiotic crossover > FIGL1-FLIP meiotic crossover regulator complex (1)

Cell division > meiotic recombination > meiotic crossover > class I interference-sensitive crossover pathway (16):
LOC4340824 LOC4336167 LOC4328810 LOC9266513 LOC4338221 LOC_Os09g37930 LOC4346619 LOC4326847 LOC4325393 LOC4330127 LOC4339770 LOC4329993 LOC9272035 LOC4336010 LOC4324913 LOC4337863

Cell division > meiotic recombination > meiotic crossover > class II interference-insensitive crossover pathway (8):
LOC4325837 LOC4328050 LOC4337213 LOC4340269 LOC4342426 LOC4344420 LOC4347617 LOC9271765

Cell division > meiotic recombination > meiotic crossover > RTR Holliday junction dissolution complex (4):
LOC9269718, LOC9270058, LOC4335680, LOC4335888

Cell division > meiotic recombination > meiotic crossover > FANCM-MHF DNA remodeling complex (3):
LOC9272231, LOC4336187, LOC4335705

Cell division > meiotic recombination > meiotic crossover > FIGL1-FLIP meiotic crossover regulator complex (1):
LOC4331594
